Organism: Legionella nautarum. Proteins placed by automatic annotation (unreviewed entries).

Sub-pathway: 7,8-diaminononanoate from 8-amino-7-oxononanoate (SAM route)
Step 1 of 1: adenosylmethionine--8-amino-7-oxononanoate transaminase (EC 2.6.1.62). Genes: bioA (Lnau_1276, A0A0W0WVJ5)
  (8S)-8-amino-7-oxononanoate + S-adenosyl-L-methionine = S-adenosyl-4-methylsulfanyl-2-oxobutanoate + (7R,8S)-7,8-diammoniononanoate [RHEA:16861]

Sub-pathway: biotin from 7,8-diaminononanoate
Step 1 of 2: dethiobiotin synthase (EC 6.3.3.3). Genes: bioD (Lnau_1281, A0A0W0WVF7)
  (7R,8S)-7,8-diammoniononanoate + CO2 + ATP = (4R,5S)-dethiobiotin + ADP + phosphate + 3 H(+) [RHEA:15805]
Step 2 of 2: biotin synthase (EC 2.8.1.6). Genes: bioB (Lnau_1277, A0A0W0WVF2)
  (4R,5S)-dethiobiotin + (sulfur carrier)-SH + 2 reduced [2Fe-2S]-[ferredoxin] + 2 S-adenosyl-L-methionine = (sulfur carrier)-H + biotin + 2 5'-deoxyadenosine + 2 L-methionine + 2 oxidized [2Fe-2S]-[ferredoxin] [RHEA:22060]

Not placed at a step:
Member: malonyl-[acyl-carrier protein] O-methyltransferase (EC 2.1.1.197). Genes: bioC_2 (Lnau_2448, A0A0W0WKD9)
  malonyl-[ACP] + S-adenosyl-L-methionine = malonyl-[ACP] methyl ester + S-adenosyl-L-homocysteine [RHEA:17105]

Pathway: biotin biosynthesis (cofactor biosynthesis) in Legionella nautarum.
